L-threonine degradation via oxydo-reductase pathway in Stenotrophomonas pictorum JCM 9942

Class: Amino-acid degradation. Proteins placed by automatic annotation (unreviewed entries).

Sub-pathway: glycine from L-threonine
Step 1 of 2: L-threonine 3-dehydrogenase (EC 1.1.1.103). Genes: tdh (ARC78_00820, A0A0R0AER7)
  L-threonine + NAD(+) = (2S)-2-amino-3-oxobutanoate + NADH + H(+) [RHEA:13161]
Step 2 of 2: glycine C-acetyltransferase (EC 2.3.1.29). Genes: kbl (ARC78_00855, A0A0R0AEU0)
  glycine + acetyl-CoA = (2S)-2-amino-3-oxobutanoate + CoA [RHEA:20736]
